LOC103873902 targets (part 1 of 3)
Brassica rapa, PlantRegMap

Genes with the motif in their promoter (3890):
LOC103827510, LOC103827514, LOC103827515, LOC103827555, LOC103827573, LOC103827596, LOC103827600, LOC103827604, LOC103827606, LOC103827608, LOC103827609, LOC103827611, LOC103827616, LOC103827626, LOC103827634, LOC103827656, LOC103827664, LOC103827676, LOC103827732, LOC103827735, LOC103827748, LOC103827751, LOC103827799, LOC103827803, LOC103827822,
LOC103827835, LOC103827837, LOC103827885, LOC103827938, LOC103827950, LOC103827954, LOC103827958, LOC103827973, LOC103827987, LOC103828023, LOC103828031, LOC103828051, LOC103828059, LOC103828081, LOC103828093, LOC103828105, LOC103828129, LOC103828133, LOC103828137, LOC103828153, LOC103828169, LOC103828172, LOC103828184, LOC103828188, LOC103828201,
LOC103828227, LOC103828239, LOC103828240, LOC103828241, LOC103828284, LOC103828343, LOC103828346, LOC103828365, LOC103828374, LOC103828383, LOC103828391, LOC103828393, LOC103828407, LOC103828420, LOC103828421, LOC103828437, LOC103828446, LOC103828455, LOC103828460, LOC103828477, LOC103828507, LOC103828513, LOC103828525, LOC103828547, LOC103828553,
LOC103828555, LOC103828558, LOC103828561, LOC103828577, LOC103828579, LOC103828585, LOC103828592, LOC103828635, LOC103828637, LOC103828668, LOC103828696, LOC103828730, LOC103828733, LOC103828752, LOC103828767, LOC103828779, LOC103828817, LOC103828822, LOC103828831, LOC103828837, LOC103828838, LOC103828857, LOC103828885, LOC103828895, LOC103828909,
LOC103828914, LOC103828930, LOC103828945, LOC103828955, LOC103828980, LOC103828995, LOC103828997, LOC103829010, LOC103829012, LOC103829061, LOC103829063, LOC103829064, LOC103829077, LOC103829081, LOC103829086, LOC103829097, LOC103829112, LOC103829116, LOC103829119, LOC103829121, LOC103829125, LOC103829140, LOC103829148, LOC103829151, LOC103829152,
LOC103829164, LOC103829170, LOC103829171, LOC103829195, LOC103829196, LOC103829200, LOC103829201, LOC103829205, LOC103829209, LOC103829215, LOC103829232, LOC103829261, LOC103829275, LOC103829276, LOC103829297, LOC103829304, LOC103829334, LOC103829338, LOC103829368, LOC103829381, LOC103829389, LOC103829394, LOC103829396, LOC103829398, LOC103829425,
LOC103829432, LOC103829455, LOC103829460, LOC103829498, LOC103829517, LOC103829518, LOC103829522, LOC103829527, LOC103829546, LOC103829554, LOC103829556, LOC103829558, LOC103829574, LOC103829606, LOC103829609, LOC103829616, LOC103829648, LOC103829668, LOC103829671, LOC103829681, LOC103829702, LOC103829718, LOC103829790, LOC103829810, LOC103829825,
LOC103829828, LOC103829885, LOC103829903, LOC103829910, LOC103829941, LOC103829942, LOC103829952, LOC103829960, LOC103829966, LOC103829976, LOC103829989, LOC103830052, LOC103830064, LOC103830065, LOC103830093, LOC103830102, LOC103830124, LOC103830135, LOC103830141, LOC103830144, LOC103830146, LOC103830178, LOC103830210, LOC103830233, LOC103830254,
LOC103830271, LOC103830278, LOC103830281, LOC103830284, LOC103830295, LOC103830304, LOC103830312, LOC103830329, LOC103830343, LOC103830344, LOC103830351, LOC103830365, LOC103830367, LOC103830370, LOC103830372, LOC103830373, LOC103830386, LOC103830395, LOC103830397, LOC103830398, LOC103830401, LOC103830429, LOC103830438, LOC103830444, LOC103830447,
LOC103830448, LOC103830450, LOC103830492, LOC103830501, LOC103830504, LOC103830505, LOC103830543, LOC103830556, LOC103830564, LOC103830579, LOC103830590, LOC103830608, LOC103830632, LOC103830635, LOC103830654, LOC103830661, LOC103830685, LOC103830695, LOC103830697, LOC103830713, LOC103830735, LOC103830753, LOC103830755, LOC103830759, LOC103830761,
LOC103830762, LOC103830764, LOC103830766, LOC103830787, LOC103830805, LOC103830806, LOC103830808, LOC103830832, LOC103830844, LOC103830856, LOC103830860, LOC103830863, LOC103830872, LOC103830938, LOC103830980, LOC103830982, LOC103830986, LOC103830987, LOC103831007, LOC103831018, LOC103831019, LOC103831031, LOC103831034, LOC103831043, LOC103831049,
LOC103831053, LOC103831080, LOC103831094, LOC103831098, LOC103831113, LOC103831150, LOC103831165, LOC103831173, LOC103831220, LOC103831287, LOC103831299, LOC103831307, LOC103831316, LOC103831330, LOC103831331, LOC103831397, LOC103831403, LOC103831409, LOC103831424, LOC103831429, LOC103831441, LOC103831442, LOC103831452, LOC103831453, LOC103831500,
LOC103831508, LOC103831511, LOC103831514, LOC103831537, LOC103831538, LOC103831542, LOC103831544, LOC103831547, LOC103831560, LOC103831575, LOC103831576, LOC103831595, LOC103831638, LOC103831639, LOC103831658, LOC103831682, LOC103831683, LOC103831687, LOC103831688, LOC103831692, LOC103831693, LOC103831694, LOC103831697, LOC103831704, LOC103831720,
LOC103831743, LOC103831756, LOC103831780, LOC103831784, LOC103831793, LOC103831796, LOC103831810, LOC103831849, LOC103831860, LOC103831863, LOC103831867, LOC103831868, LOC103831878, LOC103831880, LOC103831881, LOC103831885, LOC103831890, LOC103831909, LOC103831911, LOC103831920, LOC103831925, LOC103831940, LOC103831978, LOC103831979, LOC103831993,
LOC103832016, LOC103832043, LOC103832060, LOC103832066, LOC103832092, LOC103832101, LOC103832104, LOC103832115, LOC103832118, LOC103832139, LOC103832145, LOC103832165, LOC103832170, LOC103832171, LOC103832184, LOC103832189, LOC103832200, LOC103832205, LOC103832216, LOC103832226, LOC103832231, LOC103832242, LOC103832258, LOC103832270, LOC103832276,
LOC103832340, LOC103832342, LOC103832347, LOC103832350, LOC103832353, LOC103832354, LOC103832365, LOC103832366, LOC103832375, LOC103832425, LOC103832441, LOC103832446, LOC103832457, LOC103832461, LOC103832466, LOC103832474, LOC103832480, LOC103832481, LOC103832494, LOC103832504, LOC103832521, LOC103832530, LOC103832539, LOC103832540, LOC103832548,
LOC103832556, LOC103832557, LOC103832566, LOC103832591, LOC103832610, LOC103832642, LOC103832673, LOC103832712, LOC103832713, LOC103832720, LOC103832727, LOC103832734, LOC103832758, LOC103832759, LOC103832772, LOC103832776, LOC103832789, LOC103832835, LOC103832837, LOC103832839, LOC103832847, LOC103832849, LOC103832871, LOC103832873, LOC103832876,
LOC103832884, LOC103832915, LOC103832949, LOC103832954, LOC103832970, LOC103832998, LOC103833002, LOC103833003, LOC103833015, LOC103833029, LOC103833031, LOC103833039, LOC103833050, LOC103833076, LOC103833079, LOC103833088, LOC103833089, LOC103833109, LOC103833110, LOC103833151, LOC103833164, LOC103833166, LOC103833168, LOC103833187, LOC103833190,
LOC103833194, LOC103833218, LOC103833222, LOC103833244, LOC103833282, LOC103833313, LOC103833316, LOC103833325, LOC103833358, LOC103833360, LOC103833361, LOC103833388, LOC103833399, LOC103833400, LOC103833405, LOC103833413, LOC103833414, LOC103833420, LOC103833521, LOC103833541, LOC103833543, LOC103833554, LOC103833566, LOC103833578, LOC103833616,
LOC103833628, LOC103833675, LOC103833677, LOC103833699, LOC103833701, LOC103833703, LOC103833739, LOC103833745, LOC103833764, LOC103833798, LOC103833804, LOC103833805, LOC103833827, LOC103833828, LOC103833834, LOC103833848, LOC103833892, LOC103833896, LOC103833903, LOC103833905, LOC103833955, LOC103833956, LOC103833982, LOC103833984, LOC103833989,
LOC103833993, LOC103833994, LOC103834004, LOC103834005, LOC103834014, LOC103834020, LOC103834031, LOC103834037, LOC103834044, LOC103834090, LOC103834111, LOC103834112, LOC103834113, LOC103834121, LOC103834128, LOC103834135, LOC103834156, LOC103834183, LOC103834191, LOC103834192, LOC103834203, LOC103834204, LOC103834206, LOC103834207, LOC103834208,
LOC103834209, LOC103834214, LOC103834230, LOC103834234, LOC103834253, LOC103834270, LOC103834312, LOC103834320, LOC103834331, LOC103834332, LOC103834366, LOC103834372, LOC103834396, LOC103834426, LOC103834440, LOC103834441, LOC103834466, LOC103834476, LOC103834484, LOC103834492, LOC103834507, LOC103834528, LOC103834533, LOC103834576, LOC103834585,
LOC103834589, LOC103834620, LOC103834647, LOC103834649, LOC103834650, LOC103834658, LOC103834661, LOC103834664, LOC103834672, LOC103834686, LOC103834696, LOC103834700, LOC103834704, LOC103834721, LOC103834752, LOC103834778, LOC103834790, LOC103834791, LOC103834876, LOC103834884, LOC103834923, LOC103834935, LOC103834945, LOC103834960, LOC103834984,
LOC103834992, LOC103835018, LOC103835020, LOC103835029, LOC103835057, LOC103835101, LOC103835112, LOC103835147, LOC103835155, LOC103835167, LOC103835177, LOC103835204, LOC103835208, LOC103835209, LOC103835213, LOC103835238, LOC103835240, LOC103835252, LOC103835267, LOC103835280, LOC103835288, LOC103835301, LOC103835303, LOC103835316, LOC103835326,
LOC103835339, LOC103835346, LOC103835352, LOC103835398, LOC103835400, LOC103835408, LOC103835454, LOC103835465, LOC103835468, LOC103835470, LOC103835471, LOC103835474, LOC103835476, LOC103835484, LOC103835501, LOC103835509, LOC103835526, LOC103835543, LOC103835558, LOC103835566, LOC103835584, LOC103835588, LOC103835610, LOC103835618, LOC103835635,
LOC103835652, LOC103835680, LOC103835693, LOC103835694, LOC103835739, LOC103835740, LOC103835759, LOC103835766, LOC103835768, LOC103835800, LOC103835820, LOC103835821, LOC103835830, LOC103835831, LOC103835855, LOC103835863, LOC103835868, LOC103835874, LOC103835892, LOC103835899, LOC103835901, LOC103835917, LOC103835923, LOC103835933, LOC103835935,
LOC103835965, LOC103835967, LOC103835988, LOC103836011, LOC103836016, LOC103836025, LOC103836044, LOC103836045, LOC103836066, LOC103836078, LOC103836085, LOC103836086, LOC103836138, LOC103836162, LOC103836177, LOC103836198, LOC103836205, LOC103836249, LOC103836268, LOC103836282, LOC103836284, LOC103836297, LOC103836324, LOC103836377, LOC103836433,
LOC103836440, LOC103836448, LOC103836455, LOC103836457, LOC103836464, LOC103836498, LOC103836506, LOC103836508, LOC103836512, LOC103836513, LOC103836514, LOC103836520, LOC103836534, LOC103836537, LOC103836565, LOC103836590, LOC103836609, LOC103836630, LOC103836632, LOC103836634, LOC103836638, LOC103836669, LOC103836697, LOC103836703, LOC103836716,
LOC103836729, LOC103836786, LOC103836788, LOC103836789, LOC103836853, LOC103836878, LOC103836892, LOC103836893, LOC103836897, LOC103836898, LOC103836924, LOC103836944, LOC103836951, LOC103836977, LOC103836979, LOC103836981, LOC103836983, LOC103836985, LOC103836994, LOC103837001, LOC103837007, LOC103837013, LOC103837014, LOC103837016, LOC103837029,
LOC103837031, LOC103837052, LOC103837076, LOC103837077, LOC103837088, LOC103837090, LOC103837106, LOC103837110, LOC103837122, LOC103837134, LOC103837138, LOC103837140, LOC103837142, LOC103837155, LOC103837176, LOC103837186, LOC103837187, LOC103837219, LOC103837239, LOC103837268, LOC103837277, LOC103837279, LOC103837310, LOC103837320, LOC103837321,
LOC103837345, LOC103837367, LOC103837369, LOC103837370, LOC103837377, LOC103837399, LOC103837413, LOC103837434, LOC103837437, LOC103837459, LOC103837476, LOC103837477, LOC103837479, LOC103837482, LOC103837503, LOC103837505, LOC103837509, LOC103837525, LOC103837539, LOC103837540, LOC103837543, LOC103837550, LOC103837564, LOC103837571, LOC103837581,
LOC103837586, LOC103837593, LOC103837601, LOC103837602, LOC103837603, LOC103837606, LOC103837610, LOC103837613, LOC103837635, LOC103837638, LOC103837659, LOC103837667, LOC103837669, LOC103837670, LOC103837704, LOC103837711, LOC103837721, LOC103837738, LOC103837742, LOC103837776, LOC103837786, LOC103837787, LOC103837802, LOC103837806, LOC103837837,
LOC103837842, LOC103837843, LOC103837844, LOC103837845, LOC103837868, LOC103837871, LOC103837904, LOC103837923, LOC103837929, LOC103837936, LOC103837950, LOC103837956, LOC103837957, LOC103837961, LOC103837971, LOC103837974, LOC103837976, LOC103837997, LOC103838005, LOC103838018, LOC103838020, LOC103838039, LOC103838059, LOC103838069, LOC103838070,
LOC103838079, LOC103838095, LOC103838115, LOC103838116, LOC103838120, LOC103838125, LOC103838138, LOC103838139, LOC103838140, LOC103838144, LOC103838149, LOC103838203, LOC103838204, LOC103838210, LOC103838223, LOC103838227, LOC103838234, LOC103838238, LOC103838240, LOC103838253, LOC103838256, LOC103838257, LOC103838263, LOC103838288, LOC103838294,
LOC103838295, LOC103838297, LOC103838299, LOC103838305, LOC103838306, LOC103838310, LOC103838328, LOC103838335, LOC103838340, LOC103838345, LOC103838362, LOC103838416, LOC103838459, LOC103838495, LOC103838502, LOC103838515, LOC103838518, LOC103838534, LOC103838555, LOC103838559, LOC103838580, LOC103838603, LOC103838606, LOC103838620, LOC103838639,
LOC103838652, LOC103838659, LOC103838669, LOC103838677, LOC103838684, LOC103838718, LOC103838719, LOC103838786, LOC103838796, LOC103838812, LOC103838817, LOC103838851, LOC103838853, LOC103838856, LOC103838866, LOC103838896, LOC103838908, LOC103838914, LOC103838946, LOC103838956, LOC103838958, LOC103838959, LOC103839009, LOC103839021, LOC103839029,
LOC103839030, LOC103839040, LOC103839051, LOC103839052, LOC103839067, LOC103839068, LOC103839090, LOC103839096, LOC103839105, LOC103839107, LOC103839108, LOC103839127, LOC103839154, LOC103839155, LOC103839169, LOC103839174, LOC103839188, LOC103839189, LOC103839198, LOC103839241, LOC103839260, LOC103839263, LOC103839313, LOC103839316, LOC103839321,
LOC103839324, LOC103839325, LOC103839366, LOC103839367, LOC103839387, LOC103839398, LOC103839436, LOC103839449, LOC103839464, LOC103839476, LOC103839511, LOC103839532, LOC103839533, LOC103839539, LOC103839565, LOC103839574, LOC103839604, LOC103839619, LOC103839622, LOC103839643, LOC103839644, LOC103839661, LOC103839669, LOC103839677, LOC103839679,
LOC103839709, LOC103839710, LOC103839718, LOC103839722, LOC103839723, LOC103839731, LOC103839745, LOC103839746, LOC103839763, LOC103839768, LOC103839780, LOC103839813, LOC103839815, LOC103839892, LOC103839903, LOC103839923, LOC103839928, LOC103839937, LOC103839949, LOC103840022, LOC103840023, LOC103840034, LOC103840035, LOC103840056, LOC103840066,
LOC103840067, LOC103840080, LOC103840096, LOC103840138, LOC103840142, LOC103840153, LOC103840155, LOC103840171, LOC103840181, LOC103840185, LOC103840190, LOC103840210, LOC103840211, LOC103840219, LOC103840263, LOC103840347, LOC103840360, LOC103840369, LOC103840391, LOC103840392, LOC103840397, LOC103840428, LOC103840431, LOC103840442, LOC103840509,
LOC103840525, LOC103840535, LOC103840570, LOC103840585, LOC103840607, LOC103840621, LOC103840623, LOC103840630, LOC103840646, LOC103840670, LOC103840671, LOC103840676, LOC103840688, LOC103840710, LOC103840715, LOC103840717, LOC103840723, LOC103840724, LOC103840799, LOC103840828, LOC103840832, LOC103840841, LOC103840855, LOC103840891, LOC103840892,
LOC103840900, LOC103840906, LOC103840920, LOC103840945, LOC103840966, LOC103840970, LOC103840971, LOC103840977, LOC103840978, LOC103841026, LOC103841030, LOC103841052, LOC103841053, LOC103841081, LOC103841086, LOC103841104, LOC103841116, LOC103841119, LOC103841124, LOC103841131, LOC103841143, LOC103841144, LOC103841150, LOC103841155, LOC103841157,
LOC103841159, LOC103841163, LOC103841170, LOC103841175, LOC103841194, LOC103841209, LOC103841210, LOC103841214, LOC103841216, LOC103841232, LOC103841233, LOC103841268, LOC103841283, LOC103841284, LOC103841286, LOC103841308, LOC103841311, LOC103841323, LOC103841346, LOC103841359, LOC103841360, LOC103841361, LOC103841367, LOC103841368, LOC103841391,
LOC103841396, LOC103841409, LOC103841415, LOC103841437, LOC103841457, LOC103841461, LOC103841482, LOC103841511, LOC103841515, LOC103841528, LOC103841551, LOC103841554, LOC103841557, LOC103841559, LOC103841579, LOC103841594, LOC103841597, LOC103841612, LOC103841613, LOC103841624, LOC103841649, LOC103841652, LOC103841656, LOC103841660, LOC103841661,
LOC103841672, LOC103841689, LOC103841694, LOC103841699, LOC103841705, LOC103841707, LOC103841722, LOC103841740, LOC103841749, LOC103841764, LOC103841773, LOC103841785, LOC103841801, LOC103841808, LOC103841818, LOC103841855, LOC103841897, LOC103841927, LOC103841929, LOC103841933, LOC103841935, LOC103841960, LOC103841986, LOC103842040, LOC103842045,
LOC103842046, LOC103842054, LOC103842061, LOC103842065, LOC103842067, LOC103842068, LOC103842082, LOC103842090, LOC103842092, LOC103842098, LOC103842104, LOC103842108, LOC103842112, LOC103842117, LOC103842129, LOC103842175, LOC103842177, LOC103842178, LOC103842183, LOC103842190, LOC103842199, LOC103842212, LOC103842244, LOC103842254, LOC103842255,
LOC103842257, LOC103842276, LOC103842277, LOC103842278, LOC103842281, LOC103842282, LOC103842294, LOC103842296, LOC103842297, LOC103842298, LOC103842306, LOC103842315, LOC103842317, LOC103842333, LOC103842338, LOC103842343, LOC103842361, LOC103842429, LOC103842441, LOC103842458, LOC103842460, LOC103842486, LOC103842498, LOC103842499, LOC103842503,
LOC103842508, LOC103842514, LOC103842518, LOC103842525, LOC103842529, LOC103842541, LOC103842550, LOC103842559, LOC103842575, LOC103842581, LOC103842588, LOC103842595, LOC103842629, LOC103842631, LOC103842641, LOC103842676, LOC103842689, LOC103842690, LOC103842696, LOC103842698, LOC103842707, LOC103842709, LOC103842715, LOC103842716, LOC103842730,
LOC103842753, LOC103842759, LOC103842765, LOC103842771, LOC103842773, LOC103842777, LOC103842778, LOC103842785, LOC103842792, LOC103842794, LOC103842807, LOC103842811, LOC103842846, LOC103842850, LOC103842854, LOC103842855, LOC103842862, LOC103842865, LOC103842872, LOC103842873, LOC103842879, LOC103842896, LOC103842904, LOC103842913, LOC103842925,
LOC103842935, LOC103842938, LOC103842946, LOC103842952, LOC103842954, LOC103842971, LOC103842981, LOC103842984, LOC103842991, LOC103842997, LOC103843008, LOC103843027, LOC103843028, LOC103843051, LOC103843058, LOC103843061, LOC103843086, LOC103843098, LOC103843143, LOC103843146, LOC103843155, LOC103843172, LOC103843177, LOC103843178, LOC103843180,
LOC103843186, LOC103843266, LOC103843274, LOC103843275, LOC103843321, LOC103843330, LOC103843332, LOC103843335, LOC103843356, LOC103843375, LOC103843376, LOC103843384, LOC103843415, LOC103843417, LOC103843432, LOC103843434, LOC103843444, LOC103843447, LOC103843463, LOC103843464, LOC103843496, LOC103843497, LOC103843500, LOC103843515, LOC103843518,
LOC103843519, LOC103843535, LOC103843546, LOC103843548, LOC103843550, LOC103843557, LOC103843560, LOC103843564, LOC103843588, LOC103843591, LOC103843593, LOC103843630, LOC103843633, LOC103843638, LOC103843639, LOC103843649, LOC103843655, LOC103843666, LOC103843671, LOC103843672, LOC103843674, LOC103843679, LOC103843681, LOC103843691, LOC103843692
